Biotin metabolism in Mus musculus
Subsystem of MMR (Mouse-GEM), a genome-scale metabolic model of Mus musculus. It holds 9 reactions and 4 genes.

1. HMR_7662, EC 3.5.1.12
   biocytin + H2O → biotin + lysine  (nucleus)
   Genes: Btd

2. HMR_7663, EC 3.5.1.12
   biocytin + H2O → biotin + lysine  (extracellular)
   Genes: Btd

3. HMR_7661, EC 3.5.1.12
   biocytin + H2O → biotin + lysine  (cytosol)
   Genes: Btd

4. HMR_7668, EC 6.3.4.9, 6.3.4.10, 6.3.4.11, 6.3.4.15
   ATP + biotin → biotinyl-5-AMP + PPi  (cytosol)
   Genes: Hlcs

5. HMR_7670, EC 6.3.4.9, 6.3.4.10, 6.3.4.11, 6.3.4.15
   apoC-lys + biotinyl-5-AMP → AMP + apoC-lys_btn  (cytosol)
   Genes: Hlcs

6. HMR_7671, EC 3.4.-.-
   apoC-lys_btn + H2O → [apocarboxlase] + biocytin  (cytosol)

7. HMR_7669
   [apocarboxlase] + lysine → apoC-lys + H2O  (cytosol)

8. HMR_7672, EC 6.3.4.14
   apoC-lys_btn + ATP + HCO3- → ADP + carboxybiotin-carboxyl-carrier + Pi  (cytosol)
   Genes: Acaca or Acacb

9. HMR_7673, EC 6.4.1.2
   acetyl-CoA + carboxybiotin-carboxyl-carrier + H+ → apoC-lys_btn + malonyl-CoA  (cytosol)
   Genes: Acaca or Acacb

Genes: Btd, Hlcs, Acaca, Acacb